Organism: Polytolypa hystricis UAMH7299. Proteins placed by automatic annotation (unreviewed entries).

Member: 3-hydroxyisobutyrate dehydrogenase (EC 1.1.1.31). Genes: AJ80_07970 (A0A2B7XFP3)
  3-hydroxy-2-methylpropanoate + NAD(+) = 2-methyl-3-oxopropanoate + NADH + H(+) [RHEA:17681]

Pathway: L-valine degradation (amino-acid degradation) in Polytolypa hystricis UAMH7299.
